Pathway: Lysosome - Cinclus cinclus (white-throated dipper)
KEGG pathway ccic04142
Organism: Cinclus cinclus (white-throated dipper) (Eukaryotes > Animals > Birds > Passeriformes)
Genes are placed on KEGG's reference pathway by orthology. The organism may not use every step.
Only part of this genome's gene assignments is listed here.
Class: Cellular Processes > Transport and catabolism

## Genes
- PIKFYVE (134047262): (RefSeq) 1-phosphatidylinositol 3-phosphate 5-kinase [K00921; EC 2.7.1.150]
- 134045911: lysosomal acid lipase/cholesteryl ester hydrolase-like [K01052; EC 3.1.1.13]
- LIPA (134046463): (RefSeq) lysosomal acid lipase/cholesteryl ester hydrolase isoform X1 [K01052; EC 3.1.1.13]
- 134046473: lipase member K-like [K01052; EC 3.1.1.13]
- PPT1 (134053897): (RefSeq) palmitoyl-protein thioesterase 1 isoform X1 [K01074; EC 3.1.2.22]
- NAGPA (134050339): (RefSeq) N-acetylglucosamine-1-phosphodiester alpha-N-acetylglucosaminidase [K01125; EC 3.1.4.45]
- GALNS (134048459): (RefSeq) N-acetylgalactosamine-6-sulfatase [K01132; EC 3.1.6.4]
- 134043307: arylsulfatase A-like [K01134; EC 3.1.6.8]
- 134043309: arylsulfatase A-like [K01134; EC 3.1.6.8]
- 134043310: arylsulfatase A-like [K01134; EC 3.1.6.8]
- 134043313: arylsulfatase A-like [K01134; EC 3.1.6.8]
- 134043315: arylsulfatase A-like [K01134; EC 3.1.6.8]
- 134043316: arylsulfatase A-like [K01134; EC 3.1.6.8]
- ARSB (134056991): (RefSeq) arylsulfatase B [K01135; EC 3.1.6.12]
- IDS (134050155): (RefSeq) iduronate 2-sulfatase [K01136; EC 3.1.6.13]
- GNS (134043542): (RefSeq) N-acetylglucosamine-6-sulfatase [K01137; EC 3.1.6.14]
- DNASE2B (134046523): (RefSeq) deoxyribonuclease-2-beta [K01158; EC 3.1.22.1]
- NEU1 (134057649): (RefSeq) sialidase-1 [K01186; EC 3.2.1.18]
- GLA (134049933): (RefSeq) alpha-galactosidase A [K01189; EC 3.2.1.22]
- MANBA (134044036): (RefSeq) beta-mannosidase isoform X1 [K01192; EC 3.2.1.25]
- GUSB (134052450): (RefSeq) beta-glucuronidase isoform X1 [K01195; EC 3.2.1.31]
- 134043039: hyaluronidase PH-20-like [K01197; EC 3.2.1.35]
- 134043040: hyaluronidase-1-like [K01197; EC 3.2.1.35]
- 134048729: hyaluronidase-2-like [K01197; EC 3.2.1.35]
- 134048776: hyaluronidase-3-like [K01197; EC 3.2.1.35]
- HYAL1 (134048801): (RefSeq) hyaluronidase-1 [K01197; EC 3.2.1.35]
- 134055189: lysosomal acid glucosylceramidase-like [K01201; EC 3.2.1.45]
- 134055236: LOW QUALITY PROTEIN: lysosomal acid glucosylceramidase-like [K01201; EC 3.2.1.45]
- 134055255: lysosomal acid glucosylceramidase-like [K01201; EC 3.2.1.45]
- GALC (134044931): (RefSeq) galactocerebrosidase [K01202; EC 3.2.1.46]
- NAGA (134043645): (RefSeq) LOW QUALITY PROTEIN: alpha-N-acetylgalactosaminidase [K01204; EC 3.2.1.49]
- NAGLU (134053275): (RefSeq) alpha-N-acetylglucosaminidase [K01205; EC 3.2.1.50]
- FUCA2 (134041863): (RefSeq) plasma alpha-L-fucosidase [K01206; EC 3.2.1.51]
- FUCA1 (134053709): (RefSeq) tissue alpha-L-fucosidase [K01206; EC 3.2.1.51]
- IDUA (134056185): (RefSeq) alpha-L-iduronidase [K01217; EC 3.2.1.76]
- CTSC (134057178): (RefSeq) dipeptidyl peptidase 1 [K01275; EC 3.4.14.1]
- TPP1 (134041452): (RefSeq) tripeptidyl-peptidase 1 isoform X1 [K01279; EC 3.4.14.9]
- 134054380: cathepsin G-like [K01319; EC 3.4.21.20]
- CTSB (134042375): (RefSeq) cathepsin B [K01363; EC 3.4.22.1]
- CTSL (134056514): (RefSeq) procathepsin L isoform X1 [K01365; EC 3.4.22.15]
- CTSH (134049237): (RefSeq) pro-cathepsin H [K01366; EC 3.4.22.16]
- 134055226: cathepsin S-like [K01368; EC 3.4.22.27]
- LGMN (134045028): (RefSeq) legumain [K01369; EC 3.4.22.34]
- CTSK (134055160): (RefSeq) cathepsin K isoform X1 [K01371; EC 3.4.22.38]
- CTSO (134044482): (RefSeq) cathepsin O [K01374; EC 3.4.22.42]
- CTSD (134045659): (RefSeq) cathepsin D [K01379; EC 3.4.23.5]
- 134043106: cathepsin E-A-like [K01382; EC 3.4.23.34]
- CTSE (134054012): (RefSeq) cathepsin E isoform X1 [K01382; EC 3.4.23.34]
- AGA (134044386): (RefSeq) N(4)-(beta-N-acetylglucosaminyl)-L-asparaginase [K01444; EC 3.5.1.26]
- SGSH (134052124): (RefSeq) N-sulphoglucosamine sulphohydrolase [K01565; EC 3.10.1.1]
- ATP6V1H (134041924): V-type H+-transporting ATPase subunit H [K02144]
- 134055177: V-type proton ATPase catalytic subunit A-like [K02145; EC 7.1.2.2]
- ATP6V1A (134058278): (RefSeq) V-type proton ATPase catalytic subunit A [K02145; EC 7.1.2.2]
- ATP6V0D1 (134048257): V-type H+-transporting ATPase subunit d [K02146]
- ATP6V0D2 (134049989): V-type H+-transporting ATPase subunit d [K02146]
- ATP6V1B1 (134044136): V-type H+-transporting ATPase subunit B [K02147]
- ATP6V1B2 (134054579): V-type H+-transporting ATPase subunit B [K02147]
- ATP6V1C2 (134041622): V-type H+-transporting ATPase subunit C [K02148]
- ATP6V1C1 (134042812): V-type H+-transporting ATPase subunit C [K02148]
- ATP6V1D (134045356): V-type H+-transporting ATPase subunit D [K02149]
- ATP6V1E1 (134043019): V-type H+-transporting ATPase subunit E [K02150]
- ATP6V1F (134043333): V-type H+-transporting ATPase subunit F [K02151]
- ATP6V1G3 (134046798): V-type H+-transporting ATPase subunit G [K02152]
- ATP6V1G1 (134051783): V-type H+-transporting ATPase subunit G [K02152]
- ATP6V0E2 (134046177): V-type H+-transporting ATPase subunit e [K02153]
- ATP6V0E1 (134049867): V-type H+-transporting ATPase subunit e [K02153]
- ATP6V0A4 (134043351): V-type H+-transporting ATPase subunit a [K02154]
- TCIRG1 (134044833): V-type H+-transporting ATPase subunit a [K02154]
- ATP6V0A2 (134051147): V-type H+-transporting ATPase subunit a [K02154]
- ATP6V0A1 (134053139): V-type H+-transporting ATPase subunit a [K02154]
- ATP6V0C (134050332): V-type H+-transporting ATPase 16kDa proteolipid subunit [K02155]
- ATP6V0B (134046726): V-type H+-transporting ATPase 21kDa proteolipid subunit [K03661]
- LAMTOR3 (134044039): ragulator complex protein LAMTOR3 [K04370]
- CLTA (134056217): clathrin light chain A [K04644]
- CLTB (134049862): clathrin light chain B [K04645]
- CLTCL1 (134051127): clathrin heavy chain [K04646]
- CLTC (134052686): clathrin heavy chain [K04646]
- MCOLN1 (134055472): mucolipin 1 [K04992]
- MCOLN2 (134046526): mucolipin 2 [K04993]
- CLCN7 (134050567): chloride channel 7 [K05016]
- TLR3 (134044363): toll-like receptor 3 [K05401]
- ABCA2 (134051708): ATP-binding cassette, subfamily A (ABC1), member 2 [K05642]
- ABCA5 (134051959): ATP-binding cassette, subfamily A (ABC1), member 5 [K05648]
- PLA2G15 (134048263): (RefSeq) phospholipase A2 group XV [K06129; EC 3.1.1.5]
- CD63 (134054957): CD63 antigen [K06497]
- LAMP1 (134041337): lysosomal-associated membrane protein 1/2 [K06528]
- LAMP2 (134050182): lysosomal-associated membrane protein 1/2 [K06528]
- CD164 (134041764): CD164 antigen [K06546]
- LAMP3 (134047946): lysosomal-associated membrane protein 3 [K06562]
- IGF2R (134042518): insulin-like growth factor 2 receptor [K06564]
- MTOR (134052757): (RefSeq) serine/threonine-protein kinase mTOR [K07203; EC 2.7.11.1]
- RPTOR (134052067): regulatory associated protein of mTOR [K07204]
- RAB7A (134048752): (RefSeq) ras-related protein Rab-7a [K07897; EC 3.6.5.2]
- 134043038: ADP-ribosylation factor-like protein 8 [K07955]
- ARL8B (134048639): ADP-ribosylation factor-like protein 8 [K07955]
- ARL8A (134054004): ADP-ribosylation factor-like protein 8 [K07955]
- SLC2A6 (134051730): MFS transporter, SP family, solute carrier family 2 (facilitated glucose transporter), member 6 [K08144]
- GNPTAB (134043145): (RefSeq) N-acetylglucosamine-1-phosphotransferase subunits alpha/beta [K08239; EC 2.7.8.17]
- MLST8 (134050353): target of rapamycin complex subunit LST8 [K08266]
- BLOC1S4 (134048666): biogenesis of lysosome-related organelles complex 1 subunit 4 [K08366]
- STX17 (134058288): syntaxin 17 [K08491]
- SNAP29 (134050950): synaptosomal-associated protein 29 [K08509]
- VAMP8 (134054649): vesicle-associated membrane protein 8 [K08512]
- VAMP7 (134050140): vesicle-associated membrane protein 7 [K08515]
- CTSZ (134051525): (RefSeq) cathepsin Z [K08568; EC 3.4.18.1]
- MITF (134048954): microphthalmia-associated transcription factor [K09455]
- GNPTG (134050381): N-acetylglucosamine-1-phosphate transferase, gamma subunit [K10087]
- M6PR (134041143): cation-dependent mannose-6-phosphate receptor [K10089]
- HGSNAT (134044517): (RefSeq) heparan-alpha-glucosaminide N-acetyltransferase [K10532; EC 2.3.1.78]
- TELO2 (134050409): telomere length regulation protein [K11137]
- AP2A2 (134045523): AP-2 complex subunit alpha [K11824]
- AP2B1 (134052462): AP-2 complex subunit beta-1 [K11825]
- AP2M1 (134047900): AP-2 complex subunit mu-1 [K11826]
- AP2S1 (134056031): AP-2 complex subunit sigma-1 [K11827]
- SLC17A5 (134042446): MFS transporter, ACS family, solute carrier family 17 (sodium-dependent inorganic phosphate cotransporter), member 5 [K12301]
- ENTPD4 (134054796): (RefSeq) ectonucleoside triphosphate diphosphohydrolase 4 isoform X1 [K12305; EC 3.6.1.6]
- MFSD8 (134044660): MFS transporter, DHA1 family, ceroid-lipofuscinosis neuronal protein 7 [K12307]
- GLB1 (134046405): (RefSeq) beta-galactosidase [K12309; EC 3.2.1.23]
- CTBS (134046782): di-N-acetylchitobiase [K12310; EC 3.2.1.-]
- MAN2B1 (134055431): (RefSeq) lysosomal alpha-mannosidase [K12311; EC 3.2.1.24]
- 134050705: lysosomal alpha-glucosidase-like [K12316; EC 3.2.1.20]
- GAA (134052017): (RefSeq) lysosomal alpha-glucosidase [K12316; EC 3.2.1.20]
- SLC11A1 (134047302): natural resistance-associated macrophage protein 1 [K12347]
- ASAH1 (134043966): (RefSeq) acid ceramidase isoform X1 [K12348; EC 3.5.1.23]
- SMPD1 (134058160): (RefSeq) sphingomyelin phosphodiesterase [K12350; EC 3.1.4.12]
- CLN6 (134049271): ceroid-lipofuscinosis neuronal protein 6 [K12359]
- CLN8 (134042422): ceroid-lipofuscinosis neuronal protein 8 [K12360]
- HEXA (134049043): (RefSeq) beta-hexosaminidase subunit alpha [K12373; EC 3.2.1.52]
- HEXB (134056253): (RefSeq) beta-hexosaminidase subunit beta [K12373; EC 3.2.1.52]
- 134046261: prosaposin-like [K12382]
- GM2A (134049685): ganglioside GM2 activator [K12383]
- SCARB2 (134044714): lysosome membrane protein 2 [K12384]
- CTNS (134052608): cystinosin [K12386]
- LAPTM4A (134042403): lysosomal-associated transmembrane protein [K12387]
- LAPTM4B (134050252): lysosomal-associated transmembrane protein [K12387]
- LAPTM5 (134053851): lysosomal-associated transmembrane protein [K12387]
- CLN5 (134057792): ceroid-lipofuscinosis neuronal protein 5 [K12390]
- AP1G1 (134048501): AP-1 complex subunit gamma-1 [K12391]
- AP1B1 (134050803): AP-1 complex subunit beta-1 [K12392]
- AP1M1 (134054494): AP-1 complex subunit mu [K12393]
- AP1M2 (134055481): AP-1 complex subunit mu [K12393]
- AP1S2 (134041363): AP-1 complex subunit sigma 1/2 [K12394]
- 134057476: AP-1 complex subunit sigma 1/2 [K12394]
- AP1S3 (134047527): AP-1 complex subunit sigma-3 [K12395]
- AP3D1 (134054433): AP-3 complex subunit delta [K12396]
- AP3B2 (134049050): AP-3 complex subunit beta [K12397]
- AP3B1 (134056883): AP-3 complex subunit beta [K12397]
- AP3S2 (134049219): AP-3 complex subunit sigma [K12399]
- AP3S1 (134056171): AP-3 complex subunit sigma [K12399]
- AP4E1 (134049056): AP-4 complex subunit epsilon-1 [K12400]
- AP4B1 (134054218): AP-4 complex subunit beta-1 [K12401]
- AP4M1 (134055717): AP-4 complex subunit mu-1 [K12402]
- AP4S1 (134045151): AP-4 complex subunit sigma-1 [K12403]
- GGA1 (134043193): ADP-ribosylation factor-binding protein GGA [K12404]
- GGA2 (134050351): ADP-ribosylation factor-binding protein GGA [K12404]
- GGA3 (134052154): ADP-ribosylation factor-binding protein GGA [K12404]
- CTSA (134051204): (RefSeq) lysosomal protective protein isoform X1 [K13289; EC 3.4.16.5]
- NPC2 (134045365): Niemann-Pick C2 protein [K13443]
- SUMF1 (134048598): (RefSeq) formylglycine-generating enzyme isoform X1 [K13444; EC 1.8.3.7]
- TPCN2 (134044955): two pore calcium channel protein 2 [K14077]
- 134049658: solute carrier family 36 (proton-coupled amino acid transporter) [K14209]
- SLC36A4 (134057275): solute carrier family 36 (proton-coupled amino acid transporter) [K14209]
- ACP5 (134055403): (RefSeq) tartrate-resistant acid phosphatase type 5 [K14379; EC 3.1.3.2]
- ACP2 (134044849): (RefSeq) lysosomal acid phosphatase isoform X1 [K14410; EC 3.1.3.2]
- SLC15A4 (134050838): solute carrier family 15 (peptide/histidine transporter), member 3/4 [K14638]
- SLC38A9 (134056293): solute carrier family 38 (sodium-coupled neutral amino acid transporter), member 9 [K14995]
- SLC29A1 (134042648): solute carrier family 29 (equilibrative nucleoside transporter), member 1/2/3 [K15014]
- SLC29A3 (134046021): solute carrier family 29 (equilibrative nucleoside transporter), member 1/2/3 [K15014]
- 134049903: Ras-related GTP-binding protein A/B [K16185]
- RRAGD (134041724): Ras-related GTP-binding protein C/D [K16186]
- RRAGC (134053873): Ras-related GTP-binding protein C/D [K16186]
- BLOC1S2 (134046134): biogenesis of lysosome-related organelles complex 1 subunit 2 [K16750]
- TPCN1 (134051141): two pore calcium channel protein 1 [K16896]
- VPS26A (134045934): vacuolar protein sorting-associated protein 26A/B [K18466]
- VPS26B (134053507): vacuolar protein sorting-associated protein 26A/B [K18466]
- VPS29 (134051111): vacuolar protein sorting-associated protein 29 [K18467]
- VPS35 (134048097): vacuolar protein sorting-associated protein 35 [K18468]
- AP5Z1 (134050491): AP-5 complex subunit zeta-1 [K19025]
- SPG11 (134049172): spatacsin [K19026]
- ZFYVE26 (134045846): zinc finger FYVE domain-containing protein 26 [K19027]
- 134050544: lipopolysaccharide-induced tumor necrosis factor-alpha factor [K19363]
- VPS13C (134049337): vacuolar protein sorting-associated protein 13A/C [K19525]
- VPS13A (134056739): vacuolar protein sorting-associated protein 13A/C [K19525]
- SNAPIN (134055268): SNARE-associated protein Snapin [K20002]
- OSBPL1A (134041675): oxysterol-binding protein-related protein 1/2 [K20174]
- OSBPL2 (134051511): oxysterol-binding protein-related protein 1/2 [K20174]
- VPS16 (134044622): vacuolar protein sorting-associated protein 16 [K20180]
- VPS18 (134045344): vacuolar protein sorting-associated protein 18 [K20181]
- VPS33A (134050746): vacuolar protein sorting-associated protein 33A [K20182]
- VPS39 (134044798): Vam6/Vps39-like protein vacuolar protein sorting-associated protein 39 [K20183]
- VPS41 (134047176): vacuolar protein sorting-associated protein 41 [K20184]
- BLOC1S1 (134054975): biogenesis of lysosome-related organelles complex 1 subunit 1 [K20185]
- BLOC1S6 (134049263): biogenesis of lysosome-related organelles complex 1 subunit 6 [K20188]
- DTNBP1 (134047563): dysbindin [K20189]
- LAMTOR1 (134058221): ragulator complex protein LAMTOR1 [K20397]
- LAMTOR2 (134055272): ragulator complex protein LAMTOR2 [K20398]
- LAMTOR4 (134055750): ragulator complex protein LAMTOR4 [K20399]
- DEPTOR (134043235): DEP domain-containing mTOR-interacting protein [K20402]
- 134051428: DEP domain-containing mTOR-interacting protein [K20402]
- TTI1 (134051422): TELO2-interacting protein 1 [K20403]
- OSBP (134044804): oxysterol-binding protein 1 [K20456]
- OSBPL3 (134045752): oxysterol-binding protein-related protein 3/6/7 [K20463]
- OSBPL6 (134047079): oxysterol-binding protein-related protein 3/6/7 [K20463]
- OSBPL7 (134053382): oxysterol-binding protein-related protein 3/6/7 [K20463]
- OSBPL5 (134044971): oxysterol-binding protein-related protein 5 [K20464]
- KXD1 (134054272): KxDL motif-containing protein 1 [K20818]
- BORCS5 (134043453): BLOC-1 related complex subunit 5 [K20819]
- BORCS6 (134041909): BLOC-1 related complex subunit 6 [K20820]
- BORCS7 (134046078): BLOC-1 related complex subunit 7 [K20821]
- BORCS8 (134054339): BLOC-1 related complex subunit 8 [K20822]
- SLC11A2 (134054894): natural resistance-associated macrophage protein 2 [K21398]
- FIG4 (134042488): phosphatidylinositol 3,5-bisphosphate 5-phosphatase [K22913; EC 3.1.3.-]
- PLEKHM1 (134053201): pleckstrin homology domain-containing family M member 1 [K23282]
- OSTM1 (134041757): osteopetrosis-associated transmembrane protein 1 (chloride channel 7 beta subunit) [K23863]
- DMXL2 (134049370): rabconnectin-3a [K24155]
- DMXL1 (134056623): rabconnectin-3a [K24155]
- ROGDI (134050519): protein rogdi [K24628]
- WDR7 (134056272): rabconnectin-3b [K24738]
- TMEM175 (134056574): TMEM175 potassium channel family protein [K24915]
- NCOA7 (134042508): nuclear receptor coactivator 7 [K25442]
- LYSET (134045653): lysosomal enzyme trafficking factor [K26747]
- GPR155 (134047472): lysosomal cholesterol signaling protein [K28455]
